Organism: Aquilegia oxysepala
Source: MapMan bin assignment (PLAZA 5.0)

Choline monooxygenase (1):
Aqoxy7G02891

Betaine-aldehyde dehydrogenase (1):
Aqoxy3G03122

MapMan bin: Secondary metabolism > betaines > glycinebetaine biosynthesis
Identifier: 9.3.1
Parent bin: Secondary metabolism > betaines
Child terms with annotated genes: Secondary metabolism > betaines > glycinebetaine biosynthesis > choline monooxygenase (1); Secondary metabolism > betaines > glycinebetaine biosynthesis > betaine-aldehyde dehydrogenase (1)
